Erythritol degradation in Agaricicola taiwanensis

Class: Carbohydrate metabolism. Proteins placed by automatic annotation (unreviewed entries).

Member: L-erythrulose-1-phosphate isomerase (EC 5.3.1.33). Genes: tpiA (GCM10007276_22150, A0A8J3DVG5)
  L-erythrulose 1-phosphate = D-erythrulose 4-phosphate [RHEA:49588]
